Organism: Salvia bowleyana
Source: MapMan bin assignment (PLAZA 5.0)

Component (2):
SalBow5G5049, SalBow5G5397

Component (1):
SalBow7G0977

MapMan bin: External stimuli response > pathogen > effector-triggered immunity (ETI) network > EDS1-PAD4/SAG101 signalling heterodimers
Identifier: 26.9.2.4
Parent bin: External stimuli response > pathogen > effector-triggered immunity (ETI) network
Child terms with annotated genes: External stimuli response > pathogen > effector-triggered immunity (ETI) network > EDS1-PAD4/SAG101 signalling heterodimers > component EDS1 (2); External stimuli response > pathogen > effector-triggered immunity (ETI) network > EDS1-PAD4/SAG101 signalling heterodimers > component PAD4 (1)
